# RNA degradation - Mytilus californianus (California mussel)
KEGG pathway mcaf03018
Organism: Mytilus californianus (California mussel) (Eukaryotes > Animals > other Protostomes > Mollusks)
Derived from the reference map by orthology, which does not show that the pathway is active here.
Class: Genetic Information Processing > Folding, sorting and degradation

[Interactions and regulation (reference wiring, genes placed by orthology)]
* 127727935 [PAN2] binds 127715272 [PAN3].
* 127723145 [PABPC]/127723151 [PABPC] binds 127709671 [TOB].
* 127723145 [PABPC]/127723151 [PABPC] activates 127715272 [PAN3] by binding.
* 127723145 [PABPC]/127723151 [PABPC] activates 127714976 [CNOT7_8].

[Genes]
* 127705187: m7GpppX diphosphatase-like [K12584; EC 3.6.1.59]
* 127735843: exosome complex component CSL4-like isoform X1 [K07573]
* 127729363: exosome complex component RRP4-like [K03679]
* 127727129: exosome complex component RRP40-like [K03681]
* 127716620: exosome complex component RRP43-like [K12586]
* 127730602: exosome complex component MTR3-like [K12587]
* 127702926: exosome complex component RRP42-like [K12589]
* 127716261: exosome complex component RRP41-like [K11600]
* 127708866: exosome complex component RRP46-like [K12590]
* 127715646: exosome complex component RRP45-like isoform X1 [K03678]
* 127701422: exosome complex exonuclease RRP44-like [K12585; EC 3.1.13.-]
* 127720177: exosome component 10-like [K12591; EC 3.1.13.-]
* 127738148: nuclear nucleic acid-binding protein C1D-like [K12592]
* 127701187: M-phase phosphoprotein 6-like [K12593]
* 127727931: DIS3-like exonuclease 1 [K18681; EC 3.1.13.-]
* 127700274: terminal nucleotidyltransferase 4B-like [K03514; EC 2.7.7.19]
* 127727041: exosome RNA helicase MTR4-like [K12598; EC 5.6.2.6]
* 127728885: helicase SKI2W-like [K12599; EC 5.6.2.6]
* 127721198: WD repeat-containing protein 61-like [K12602]
* 127703183: CCR4-NOT transcription complex subunit 1-like isoform X1 [K12604]
* 127724562: CCR4-NOT transcription complex subunit 2-like isoform X1 [K12605]
* 127700001: CCR4-NOT transcription complex subunit 3-like isoform X1 [K12580]
* 127706232: CCR4-NOT transcription complex subunit 4-like isoform X1 [K10643; EC 2.3.2.27]
* 127714976: CCR4-NOT transcription complex subunit 7-like [K12581]
* 127730264: CCR4-NOT transcription complex subunit 9-like [K12606]
* 127703045: CCR4-NOT transcription complex subunit 10-like [K12607]
* 127720480: ATP-dependent DNA/RNA helicase DHX36-like [K14442; EC 5.6.2.6]
* 127708671: poly(A)-specific ribonuclease PARN-like isoform X1 [K01148; EC 3.1.13.4]
* 127709671: protein Tob1-like [K14443]
* 127723145: polyadenylate-binding protein 1-like [K13126]
* 127723151: polyadenylate-binding protein 4-like [K13126]
* 127727935: PAN2-PAN3 deadenylation complex catalytic subunit PAN2-like [K12571; EC 3.1.13.4]
* 127715272: PAN2-PAN3 deadenylation complex subunit Pan3-like [K12572]
* 127735925: m7GpppN-mRNA hydrolase-like [K12613; EC 3.6.1.62]
* 127703284: ATP-dependent RNA helicase me31b-like [K12614; EC 5.6.2.7]
* 127702311: enhancer of mRNA-decapping protein 4-like isoform X1 [K12616]
* 127719659: 5'-3' exoribonuclease 1-like isoform X1 [K12618; EC 3.1.13.-]
* 127738108: 5'-3' exoribonuclease 2-like isoform X1 [K12619; EC 3.1.13.-]
* 127735890: U6 snRNA-associated Sm-like protein LSm1 [K12620]
* 127730087: U6 snRNA-associated Sm-like protein LSm2 [K12621]
* 127703034: U6 snRNA-associated Sm-like protein LSm3 [K12622]
* 127727562: U6 snRNA-associated Sm-like protein LSm4 [K12623]
* 127718830: U6 snRNA-associated Sm-like protein LSm5 [K12624]
* 127736203: U6 snRNA-associated Sm-like protein LSm6 [K12625]
* 127735716: U6 snRNA-associated Sm-like protein LSm7 [K12626]
* 127707780: U6 snRNA-associated Sm-like protein LSm8 [K12627]
* 127719368: enolase-like [K01689; EC 4.2.1.11]
* 127698556: polyribonucleotide nucleotidyltransferase 1, mitochondrial-like [K00962; EC 2.7.7.8]
* 127734458: stress-70 protein, mitochondrial-like [K04043]
* 127730439: heat shock protein 60A-like [K04077; EC 5.6.1.7]
